# Pentose and glucuronate interconversions - Vagococcus hydrophili
KEGG pathway vhy00040
Organism: Vagococcus hydrophili (Prokaryotes > Bacteria > Bacilli > Vagococcus)
Derived from the reference map by orthology, which does not show that the pathway is active here.
Class: Metabolism > Carbohydrate metabolism

[Reactions]
- D-Glucose 1-phosphate => UDP-glucose. UTP + D-Glucose 1-phosphate <=> Diphosphate + UDP-glucose (R00289, EC 2.7.7.9). Catalysed by UTP--glucose-1-phosphate uridylyltransferase: galU (G7082_00615).
- 3-Dehydro-L-gulonate 6-phosphate => L-Xylulose 5-phosphate. 3-Dehydro-L-gulonate 6-phosphate + H+ <=> L-Xylulose 5-phosphate + CO2 (R07125, EC 4.1.1.85). Catalysed by 3-dehydro-L-gulonate-6-phosphate decarboxylase: G7082_00870.
- D-Ribulose 5-phosphate <=> D-Xylulose 5-phosphate (R01529, EC 5.1.3.1). Catalysed by ribulose-phosphate 3-epimerase: G7082_04205.
- D-Ribulose 1-phosphate <=> Glycerone phosphate + Glycolaldehyde (R12696, EC 4.1.2.17). Catalysed by L-fuculose-phosphate aldolase: G7082_05025.
- L-Ribulose 5-phosphate <=> L-Xylulose 5-phosphate (R03244, EC 5.1.3.22). Catalysed by L-ribulose-5-phosphate 3-epimerase: G7082_00865.
- L-Ribulose 5-phosphate <=> D-Xylulose 5-phosphate (R05850, EC 5.1.3.4). Catalysed by L-ribulose-5-phosphate 4-epimerase: G7082_00860.
